Dimethylallyl diphosphate biosynthesis in Rossellomorea marisflavi

Class: Isoprenoid biosynthesis. Proteins placed by automatic annotation (unreviewed entries).

Sub-pathway: dimethylallyl diphosphate from (2E)-4-hydroxy-3-methylbutenyl diphosphate
Step 1 of 1: 4-hydroxy-3-methylbut-2-enyl diphosphate reductase (EC 1.17.7.4). Genes: ispH (AF331_02075, A0A0M0GPJ0)
  dimethylallyl diphosphate + 2 oxidized [2Fe-2S]-[ferredoxin] + H2O = (2E)-4-hydroxy-3-methylbut-2-enyl diphosphate + 2 reduced [2Fe-2S]-[ferredoxin] + 2 H(+) [RHEA:24825]
  isopentenyl diphosphate + 2 oxidized [2Fe-2S]-[ferredoxin] + H2O = (2E)-4-hydroxy-3-methylbut-2-enyl diphosphate + 2 reduced [2Fe-2S]-[ferredoxin] + 2 H(+) [RHEA:24488]
